Molybdopterin biosynthesis in Pseudomonas nicosulfuronedens

Class: Cofactor biosynthesis. Proteins placed by automatic annotation (unreviewed entries).

Member: molybdopterin synthase (EC 2.8.1.12). Genes: moaE (FAS41_28620, A0A5R9QL57)
  2 [molybdopterin-synthase sulfur-carrier protein]-C-terminal-Gly-aminoethanethioate + cyclic pyranopterin phosphate + H2O = molybdopterin + 2 [molybdopterin-synthase sulfur-carrier protein]-C-terminal Gly-Gly + 2 H(+) [RHEA:26333]
Member: molybdopterin molybdotransferase (EC 2.10.1.1). Genes: FAS41_28630 (A0A5R9QLT8), FAS41_24615 (A0A5R9QPA8)
  adenylyl-molybdopterin + molybdate = Mo-molybdopterin + AMP + H(+) [RHEA:35047]
Member: GTP 3',8-cyclase (EC 4.1.99.22). Genes: moaA (FAS41_28700, A0A5R9QMT4), moaA (FAS41_25045, A0A5R9QQN1)
  GTP + AH2 + S-adenosyl-L-methionine = (8S)-3',8-cyclo-7,8-dihydroguanosine 5'-triphosphate + 5'-deoxyadenosine + L-methionine + A + H(+) [RHEA:49576]
Member: cyclic pyranopterin monophosphate synthase (EC 4.6.1.17). Genes: moaC (FAS41_28610, A0A5R9QL54)
  (8S)-3',8-cyclo-7,8-dihydroguanosine 5'-triphosphate = cyclic pyranopterin phosphate + diphosphate [RHEA:49580]
Other members. Genes: moaB (FAS41_28625, A0A5R9QL95), moaB (FAS41_24610, A0A5R9QPA2)
